Lipid metabolism > glycerolipid biosynthesis > phosphatidate > endoplasmic reticulum phosphatidate biosynthesis
Punica granatum, MapMan bin assignment (PLAZA 5.0)

Identifier: 5.2.1.2
Parent bin: Lipid metabolism > glycerolipid biosynthesis > phosphatidate
Child terms with annotated genes: Lipid metabolism > glycerolipid biosynthesis > phosphatidate > endoplasmic reticulum phosphatidate biosynthesis > NAD-dependent glycerol-3-phosphate dehydrogenase (2); Lipid metabolism > glycerolipid biosynthesis > phosphatidate > endoplasmic reticulum phosphatidate biosynthesis > glycerol-3-phosphate acyltransferase (GPAT4-8) (5); Lipid metabolism > glycerolipid biosynthesis > phosphatidate > endoplasmic reticulum phosphatidate biosynthesis > glycerol-3-phosphate acyltransferase (GPAT9) (2); Lipid metabolism > glycerolipid biosynthesis > phosphatidate > endoplasmic reticulum phosphatidate biosynthesis > lysophosphatidate acyltransferase (LPAT) (3)

Lipid metabolism > glycerolipid biosynthesis > phosphatidate > endoplasmic reticulum phosphatidate biosynthesis > NAD-dependent glycerol-3-phosphate dehydrogenase (2):
PGR031G2623, PGR004G1203

Lipid metabolism > glycerolipid biosynthesis > phosphatidate > endoplasmic reticulum phosphatidate biosynthesis > glycerol-3-phosphate acyltransferase (GPAT4-8) (5):
- PGR004G1235
- PGR042G1404
- PGR142G1472
- PGR031G3059
- PGR031G0151

Lipid metabolism > glycerolipid biosynthesis > phosphatidate > endoplasmic reticulum phosphatidate biosynthesis > glycerol-3-phosphate acyltransferase (GPAT9) (2):
PGR042G2488, PGR142G4436

Lipid metabolism > glycerolipid biosynthesis > phosphatidate > endoplasmic reticulum phosphatidate biosynthesis > lysophosphatidate acyltransferase (LPAT) (3):
PGR119G1494, PGR004G1619, PGR042G0700
